Pathway: Glutathione metabolism - Corynebacterium confusum
KEGG pathway ccou00480
Organism: Corynebacterium confusum (Prokaryotes > Bacteria > Actinomycetota > Corynebacterium)
Genes are placed on KEGG's reference pathway by orthology. The organism may not use every step.
Class: Metabolism > Metabolism of other amino acids

[Reactions]
  L-Glutamate => gamma-L-Glutamyl-L-cysteine. ATP + L-Glutamate + L-Cysteine <=> ADP + Orthophosphate + gamma-L-Glutamyl-L-cysteine (R00894, EC 6.3.2.2). Catalysed by glutamate---cysteine ligase / carboxylate-amine ligase: ybdK (CCONF_10185).
  5-Oxoproline => L-Glutamate. ATP + 5-Oxoproline + 2 H2O <=> ADP + Orthophosphate + L-Glutamate (R00251, EC 3.5.2.9). Catalysed by 5-oxoprolinase (ATP-hydrolysing) subunit A: CCONF_02880.
  Cys-Gly => Glycine + L-Cysteine. Cys-Gly + H2O <=> L-Cysteine + Glycine (R00899, EC 3.4.11.1, 3.4.11.2). Catalysed by leucyl aminopeptidase: pepA (CCONF_08035); aminopeptidase N: pepN2 (CCONF_09080), pepN3 (CCONF_11385).
  R-S-Cysteinylglycine => S-Substituted L-cysteine + Glycine. R-S-Cysteinylglycine + H2O <=> S-Substituted L-cysteine + Glycine (R04951, EC 3.4.11.1, 3.4.11.2). Catalysed by leucyl aminopeptidase: pepA; aminopeptidase N: pepN2, pepN3.
  NADP+ => NADPH. Isocitrate + NADP+ <=> 2-Oxoglutarate + CO2 + NADPH + H+ (R00267, EC 1.1.1.42). Catalysed by isocitrate dehydrogenase: icd (CCONF_02590).
  NADP+ => NADPH. 6-Phospho-D-gluconate + NADP+ <=> D-Ribulose 5-phosphate + CO2 + NADPH + H+ (R01528, EC 1.1.1.44). Catalysed by 6-phosphogluconate dehydrogenase: gndA (CCONF_05875).
  NADP+ => NADPH. beta-D-Glucose 6-phosphate + NADP+ <=> D-Glucono-1,5-lactone 6-phosphate + NADPH + H+ (R02736, EC 1.1.1.363, 1.1.1.49). Catalysed by glucose-6-phosphate 1-dehydrogenase: zwf (CCONF_06300).
